Pathway: Caprolactam degradation - Pseudomonas benzenivorans
KEGG pathway pbez00930
Organism: Pseudomonas benzenivorans (Prokaryotes > Bacteria > other Gammaproteobacteria > Pseudomonas)
Projected from a reference pathway through KEGG orthologs, so not all of it need apply to this organism.
Only part of this genome's gene assignments is listed here.
Class: Metabolism > Xenobiotics biodegradation and metabolism

## Reactions
* 5-Carboxy-2-pentenoyl-CoA => (3S)-3-Hydroxyadipyl-CoA. 5-Carboxy-2-pentenoyl-CoA + H2O <=> (3S)-3-Hydroxyadipyl-CoA (R06942, EC 4.2.1.17). Catalysed by 3-hydroxyacyl-CoA dehydrogenase / enoyl-CoA hydratase / 3-hydroxybutyryl-CoA epimerase / enoyl-CoA isomerase: fadB (SBP02_12910).
* (3S)-3-Hydroxyadipyl-CoA => 3-Oxoadipyl-CoA. (3S)-3-Hydroxyadipyl-CoA + NAD+ <=> 3-Oxoadipyl-CoA + NADH + H+ (R06941, EC 1.1.1.35). Catalysed by 3-hydroxyacyl-CoA dehydrogenase / enoyl-CoA hydratase / 3-hydroxybutyryl-CoA epimerase / enoyl-CoA isomerase: fadB.
